# Predicted complex MEOX1-MEOX2
Organism: Homo sapiens
Complex Portal accession: CPX-18726

Components:
- MEOX1 (Homeobox protein MOX-1, UniProt P50221)
- MEOX2 (Homeobox protein MOX-2, UniProt P50222)

hu.MAP: huMAP3_01782.1
Evidence: machine learning method evidence used in automatic assertion (ECO:0008004)